Glutathione biosynthesis in Nicotiana attenuata

Class: Sulfur metabolism. Proteins placed by automatic annotation (unreviewed entries).

Sub-pathway: glutathione from L-cysteine and L-glutamate
Step 2 of 2: glutathione synthase (EC 6.3.2.3). Genes: GSH2 (A4A49_40516, A0A1J6KK40)
  gamma-L-glutamyl-L-cysteine + glycine + ATP = glutathione + ADP + phosphate + H(+) [RHEA:13557]

Not placed at a step:
Other members. Genes: GSH1 (A4A49_06733, A0A314L564)
